# Mycobacteroides abscessus subsp. abscessus GD59

Carbohydrate-active enzymes of this genome, by CAZy family (locus or protein name [GenBank protein]).
Taxonomy ID: 1185650
Lineage: cellular organisms; Bacteria; Bacillati; Actinomycetota; Actinomycetes; Mycobacteriales; Mycobacteriaceae; Mycobacteroides; Mycobacteroides abscessus
Glycoside Hydrolases (GH) in 28 proteins; GlycosylTransferases (GT) in 47 proteins; Carbohydrate Esterases (CE) in 17 proteins; Carbohydrate-Binding Modules (CBM) in 5 proteins

GH1 (1): I3U29_16025 [QSN09617.1]
GH3 (1): I3U29_22415 [QSN13828.1]
GH6 (1): I3U29_24025 [QSN11031.1]
GH13 (2): I3U29_07815 [QSN12544.1]; I3U29_07320 [QSN12461.1]
GH15 (2): I3U29_02830 (OtsB) [QSN13424.1]; I3U29_08215 [QSN12616.1]
GH16 (2): I3U29_09185 [QSN13558.1]; I3U29_23830 [QSN10998.1]
GH19 (1): I3U29_08995 [QSN13552.1]
GH27 (1): I3U29_21655 [QSN10620.1]
GH38 (1): I3U29_21265 [QSN10547.1]
GH57 (1): I3U29_16905 (fragment) [QSN13718.1]
GH63 (1): I3U29_24740 [QSN11153.1]
GH76 (1): I3U29_21420 [QSN10578.1]
GH183 (2): I3U29_17360 [QSN09852.1]; I3U29_01640 [QSN13390.1]
GH184 (1): I3U29_01795 [QSN11505.1]
GHnc (8): I3U29_07985 [QSN12573.1]; I3U29_24140 [QSN11053.1]; I3U29_06795 [QSN12368.1]; I3U29_07535 [QSN12499.1]; I3U29_24045 [QSN11034.1]; I3U29_05800 [QSN13487.1]; I3U29_20525 [QSN10415.1]; I3U29_04300 [QSN11932.1]
GT1 (8): I3U29_23555 (fragment) [QSN10952.1]; I3U29_20645 [QSN10435.1]; I3U29_15370 [QSN09502.1]; I3U29_23550 (fragment) [QSN10951.1]; I3U29_20685 [QSN10440.1]; I3U29_23600 [QSN10959.1]; I3U29_23595 [QSN10958.1]; I3U29_20660 [QSN10438.1]
GT2 (8): I3U29_11100 [QSN13116.1]; I3U29_01020 [QSN11370.1]; I3U29_18160 [QSN13741.1]; I3U29_19250 (MftF) [QSN10197.1]; I3U29_04590 [QSN11982.1]; I3U29_08845 (fragment) [QSN12727.1]; I3U29_02465 [QSN11619.1]; I3U29_00865 [QSN11342.1]
GT4 (11): I3U29_05045 [QSN12062.1]; I3U29_16910 [QSN09769.1]; I3U29_19770 [QSN10287.1]; I3U29_10975 [QSN13098.1]; I3U29_09960 [QSN12925.1]; I3U29_20415 (MshA) [QSN10395.1]; I3U29_06725 (GlgA) [QSN12356.1]; I3U29_05020 [QSN12057.1]; I3U29_14515 [QSN09354.1]; I3U29_22525 [QSN10765.1]; I3U29_05040 [QSN12061.1]
GT20 (1): I3U29_20855 [QSN10472.1]
GT28 (1): I3U29_10110 (MurG) [QSN12950.1]
GT35 (2): I3U29_07325 (GlgP) [QSN12462.1]; I3U29_09260 [QSN12798.1]
GT39 (1): I3U29_05585 [QSN12158.1]
GT51 (2): I3U29_01965 (Pona2) [QSN11533.1]; I3U29_24645 [QSN13883.1]
GT53 (3): I3U29_00940 [QSN11355.1]; I3U29_00955 [QSN11358.1]; I3U29_00935 [QSN11354.1]
GT81 (1): I3U29_06700 [QSN12352.1]
GT85 (1): I3U29_00960 [QSN11359.1]
GT87 (4): I3U29_06495 [QSN12313.1]; I3U29_10005 [QSN12933.1]; I3U29_00485 [QSN11271.1]; I3U29_01310 [QSN11421.1]
GT89 (1): I3U29_00880 [QSN13377.1]
GT119 (2): I3U29_10105 (FtsW) [QSN12949.1]; I3U29_00190 [QSN11218.1]
GTnc (1): I3U29_08835 [QSN12725.1]
CE1 (4): I3U29_00885 [QSN11345.1]; I3U29_00895 [QSN11347.1]; I3U29_00890 [QSN11346.1]; I3U29_07885 [QSN12557.1]
CE4 (3): I3U29_02230 [QSN11577.1]; I3U29_14740 (PuuE) [QSN13668.1]; I3U29_06185 [QSN12261.1]
CE5 (6): I3U29_18910 [QSN13750.1]; I3U29_22155 [QSN13824.1]; I3U29_19145 [QSN10177.1]; I3U29_16420 [QSN09684.1]; I3U29_18925 [QSN10135.1]; I3U29_18920 [QSN13751.1]
CE9 (1): I3U29_01725 (NagA) [QSN11492.1]
CE14 (3): I3U29_06550 (MshB) [QSN12324.1]; I3U29_06005 (McA) [QSN12228.1]; I3U29_20205 (McA) [QSN10363.1]
CBM2 (1): I3U29_12850 [QSN09055.1]
CBM48+GH13 (2): I3U29_13495 (GlgX) [QSN09172.1]; I3U29_07315 (GlgB) [QSN13518.1]
CBM50 (1): I3U29_11945 [QSN13269.1]
CBM50+CBM50 (1): I3U29_24165 [QSN11056.1]